L-tryptophan biosynthesis in Basilea psittacipulmonis DSM 24701

Class: Amino-acid biosynthesis. Proteins placed by automatic annotation (unreviewed entries).

Sub-pathway: L-tryptophan from chorismate
Step 1 of 5: anthranilate synthase (EC 4.1.3.27). Genes: trpE (IX83_03305, A0A077DE78)
  chorismate + L-glutamine = anthranilate + pyruvate + L-glutamate + H(+) [RHEA:21732]
Step 2 of 5: anthranilate phosphoribosyltransferase (EC 2.4.2.18). Genes: trpD (IX83_03295, A0A077DCX5)
  N-(5-phospho-beta-D-ribosyl)anthranilate + diphosphate = 5-phospho-alpha-D-ribose 1-diphosphate + anthranilate [RHEA:11768]
Step 3 of 5: phosphoribosylanthranilate isomerase (EC 5.3.1.24). Genes: trpF (IX83_05745, A0A077DFF6)
  N-(5-phospho-beta-D-ribosyl)anthranilate = 1-(2-carboxyphenylamino)-1-deoxy-D-ribulose 5-phosphate [RHEA:21540]
Step 4 of 5: indole-3-glycerol-phosphate synthase (EC 4.1.1.48). Genes: trpC (IX83_03290, A0A077DH01)
  1-(2-carboxyphenylamino)-1-deoxy-D-ribulose 5-phosphate + H(+) = (1S,2R)-1-C-(indol-3-yl)glycerol 3-phosphate + CO2 + H2O [RHEA:23476]
Step 5 of 5: tryptophan synthase (EC 4.2.1.20). Genes: trpB (IX83_01445, A0A077DDB9), trpA (IX83_01450, A0A077DFN1)
  (1S,2R)-1-C-(indol-3-yl)glycerol 3-phosphate + L-serine = D-glyceraldehyde 3-phosphate + L-tryptophan + H2O [RHEA:10532]
